# RNA processing > organelle machinery > pre-mRNA splicing > mitochondrial RNA splicing > group-II intron splicing > splicing factor (MISF26)

Organism: Citrus clementina
Source: MapMan bin assignment (PLAZA 5.0)

Genes assigned to this bin (1):
- LOC18038566 (pentatricopeptide repeat-containing protein At1g66345, mitochondrial)

Identifier: 16.11.4.2.1.10
Parent bin: RNA processing > organelle machinery > pre-mRNA splicing > mitochondrial RNA splicing > group-II intron splicing
